EMBL GEMs Pseudooceanicola batsensis HTCC2597: Glutamate metabolism
Organism: Pseudooceanicola batsensis HTCC2597
5 reactions and 11 genes.
The model file names no subsystems; reactions are grouped by the subsystem or pathway that their identifiers have in BiGG, VMH, KEGG or MetaCyc, so a group may be only a fragment of its pathway.

1. Glutamine synthetase (GLNS), EC 6.3.1.2
   ATP + L-Glutamate + Ammonium -> ADP + L-Glutamine + H+ + Phosphate  (cytosol)
   Genes: WP_009804383.1 or WP_009804385.1 or WP_009805018.1 or WP_009806601.1

2. Glutaminase (GLUN), EC 6.3.5.5
   L-Glutamine + H2O -> L-Glutamate + Ammonium  (cytosol)
   Genes: WP_084658537.1

3. Glutamate dehydrogenase  NAD (GLUDxi), EC 1.4.1.4
   L-Glutamate + H2O + NAD+ -> 2-Oxoglutarate + H+ + NADH + Ammonium  (cytosol)
   Genes: WP_040609500.1

4. Glutamate dehydrogenase (NADP) (GLUDy), EC 1.4.1.4
   L-Glutamate + H2O + NADP+ <-> 2-Oxoglutarate + H+ + NADPH + Ammonium  (cytosol)
   Genes: WP_009807373.1

5. Glutamate synthase (NADPH) (GLUSy), EC 1.4.1.13
   2-Oxoglutarate + L-Glutamine + H+ + NADPH -> 2 L-Glutamate + NADP+  (cytosol)
   Genes: (WP_009805118.1 and WP_009806600.1) or (WP_009806604.1 and WP_009806607.1)